# Histidine metabolism - Mycobacterium hainanense
KEGG pathway mhaf00340
Organism: Mycobacterium hainanense (Prokaryotes > Bacteria > Actinomycetota > Mycobacterium)
Projected from a reference pathway through KEGG orthologs, so not all of it need apply to this organism.
Only part of this genome's gene assignments is listed here.
Class: Metabolism > Amino acid metabolism

[Histidine biosynthesis, PRPP => histidine (module M00026, complete in this genome)]
1) 5-Phospho-alpha-D-ribose 1-diphosphate <=> 1-(5-Phospho-D-ribosyl)-ATP. 1-(5-Phospho-D-ribosyl)-ATP + Diphosphate <=> ATP + 5-Phospho-alpha-D-ribose 1-diphosphate (R01071, EC 2.4.2.17). Catalysed by ATP phosphoribosyltransferase: hisG (ACEL92_11830).
2) 1-(5-Phospho-D-ribosyl)-ATP => Phosphoribosyl-AMP. Reaction R04035.
3) Phosphoribosyl-AMP => 5-(5-Phospho-D-ribosylaminoformimino)-1-(5-phosphoribosyl)-imidazole-4-carboxamide. Phosphoribosyl-AMP + H2O <=> 5-(5-Phospho-D-ribosylaminoformimino)-1-(5-phosphoribosyl)-imidazole-4-carboxamide (R04037, EC 3.5.4.19). Catalysed by phosphoribosyl-AMP cyclohydrolase: hisI (ACEL92_15350).
4) 5-(5-Phospho-D-ribosylaminoformimino)-1-(5-phosphoribosyl)-imidazole-4-carboxamide => N-(5'-Phospho-D-1'-ribulosylformimino)-5-amino-1-(5''-phospho-D-ribosyl)-4-imidazolecarboxamide. Reaction R04640.
5) N-(5'-Phospho-D-1'-ribulosylformimino)-5-amino-1-(5''-phospho-D-ribosyl)-4-imidazolecarboxamide => D-erythro-1-(Imidazol-4-yl)glycerol 3-phosphate. N-(5'-Phospho-D-1'-ribulosylformimino)-5-amino-1-(5''-phospho-D-ribosyl)-4-imidazolecarboxamide + L-Glutamine <=> D-erythro-1-(Imidazol-4-yl)glycerol 3-phosphate + 1-(5'-Phosphoribosyl)-5-amino-4-imidazolecarboxamide + L-Glutamate (R04558, EC 4.3.2.10). Catalysed by imidazole glycerol-phosphate synthase subunit HisF: hisF (ACEL92_15355); imidazole glycerol-phosphate synthase subunit HisH: hisH (ACEL92_15370).
6) D-erythro-1-(Imidazol-4-yl)glycerol 3-phosphate => 3-(Imidazol-4-yl)-2-oxopropyl phosphate. Reaction R03457.
7) 3-(Imidazol-4-yl)-2-oxopropyl phosphate <=> L-Histidinol phosphate. Reaction R03243.
8) L-Histidinol phosphate => L-Histidinol. Reaction R03013.
9) L-Histidinol => L-Histidinal. L-Histidinol + NAD+ <=> L-Histidinal + NADH + H+ (R03012, EC 1.1.1.23). Catalysed by histidinol dehydrogenase: hisD (ACEL92_15385).
10) L-Histidinal => L-Histidine. L-Histidinal + H2O + NAD+ <=> L-Histidine + NADH + H+ (R01163, EC 1.1.1.23). Catalysed by histidinol dehydrogenase: hisD.

[Ergothioneine biosynthesis, bacteria, histidine => ergothioneine (module M01062, partly present)]
1) L-Glutamate + L-Cysteine => gamma-L-Glutamyl-L-cysteine. ATP + L-Glutamate + L-Cysteine <=> ADP + Orthophosphate + gamma-L-Glutamyl-L-cysteine (R00894, EC 6.3.2.2). Catalysed by glutamate---cysteine ligase: egtA (ACEL92_02205).
2) New starting compound: L-Histidine => Hercynine. Reaction R01169.
3) gamma-L-Glutamyl-L-cysteine + Hercynine => gamma-L-Glutamyl-S-(hercyn-2-yl)-L-cysteine S-oxide. Hercynine + gamma-L-Glutamyl-L-cysteine + Oxygen <=> gamma-L-Glutamyl-S-(hercyn-2-yl)-L-cysteine S-oxide + H2O (R11013, EC 1.14.99.50). Catalysed by gamma-glutamyl hercynylcysteine S-oxide synthase: egtB (ACEL92_02210).
4) gamma-L-Glutamyl-S-(hercyn-2-yl)-L-cysteine S-oxide => S-(Hercyn-2-yl)-L-cysteine S-oxide. gamma-L-Glutamyl-S-(hercyn-2-yl)-L-cysteine S-oxide + H2O <=> S-(Hercyn-2-yl)-L-cysteine S-oxide + L-Glutamate (R11021, EC 3.5.1.118). Catalysed by gamma-glutamyl hercynylcysteine S-oxide hydrolase: egtC (ACEL92_02215).
5) S-(Hercyn-2-yl)-L-cysteine S-oxide => Ergothioneine. S-(Hercyn-2-yl)-L-cysteine S-oxide + Reduced acceptor <=> Ergothioneine + Pyruvate + Ammonia + Acceptor (R11023, EC 4.4.1.36). Catalysed by hercynylcysteine S-oxide lyase: egtE (ACEL92_02225).

[Further reactions]
Imidazole-4-acetaldehyde => Imidazole-4-acetate. Imidazole-4-acetaldehyde + NAD+ + H2O <=> Imidazole-4-acetate + NADH + H+ (R04065, EC 1.2.1.3). Catalysed by aldehyde dehydrogenase (NAD+): ACEL92_09450.
N-Methylhistamine => Methylimidazole acetaldehyde. N-Methylhistamine + H2O + Oxygen <=> Methylimidazole acetaldehyde + Ammonia + Hydrogen peroxide (R04674, EC 1.4.3.4). Catalysed by monoamine oxidase: ACEL92_20440.

[Modules complete in this genome]
Histidine biosynthesis, PRPP => histidine (M00026)
